Carbohydrate-active enzymes of one genome, by CAZy family (locus or protein name [GenBank protein]).
Glycoside Hydrolases (GH) in 83 proteins; GlycosylTransferases (GT) in 43 proteins; Polysaccharide Lyases (PL) in 1 proteins; Carbohydrate Esterases (CE) in 4 proteins; Carbohydrate-Binding Modules (CBM) in 15 proteins

GH2 (4): KCU57_05575 [UKE51776.1]; KCU57_05585 [UKE51778.1]; KCU57_03605 [UKE51451.1]; KCU57_13235 [UKE52748.1]
GH3 (7): KCU57_08065 [UKE52215.1]; KCU57_19695 [UKE52843.1]; KCU57_14620 [UKE49947.1]; KCU57_02365 [UKE51247.1]; KCU57_05580 [UKE51777.1]; KCU57_13410 (NagZ) [UKE49749.1]; KCU57_11690 [UKE49449.1]
GH4 (1): KCU57_02230 [UKE51221.1]
GH5 (3): KCU57_00825 [UKE50991.1]; KCU57_00820 [UKE50990.1]; KCU57_00830 [UKE50992.1]
GH5+CBM2 (1): KCU57_17780 [UKE50500.1]
GH6 (1): KCU57_05460 [UKE51757.1]
GH9 (1): KCU57_12010 [UKE49504.1]
GH10 (2): KCU57_19660 [UKE50824.1]; KCU57_19650 [UKE50822.1]
GH12 (1): KCU57_03805 [UKE52602.1]
GH13 (3): KCU57_03135 (TreY) [UKE51372.1]; KCU57_03905 [UKE52605.1]; KCU57_02845 (TreS) [UKE51331.1]
GH15 (2): KCU57_05100 [UKE51699.1]; KCU57_19295 [UKE50761.1]
GH18 (1): KCU57_05595 [UKE51780.1]
GH20 (1): KCU57_05590 [UKE51779.1]
GH23 (3): KCU57_17795 [UKE50502.1]; KCU57_07500 [UKE52121.1]; KCU57_03655 [UKE51458.1]
GH23+CBM50 (2): KCU57_15330 [UKE50068.1]; KCU57_12520 [UKE49593.1]
GH28 (2): KCU57_03395 [UKE51414.1]; KCU57_11900 [UKE49484.1]
GH29 (2): KCU57_05600 [UKE51781.1]; KCU57_13510 [UKE52754.1]
GH30 (1): KCU57_13240 [UKE49720.1]
GH31 (2): KCU57_10125 [UKE52708.1]; KCU57_11765 [UKE49461.1]
GH33 (1): KCU57_05530 [UKE51767.1]
GH35 (3): KCU57_02215 [UKE51219.1]; KCU57_05555 [UKE51772.1]; KCU57_12100 [UKE52733.1]
GH37 (1): KCU57_17790 (TreA) [UKE50501.1]
GH42 (1): KCU57_17850 [UKE50511.1]
GH43 (2): KCU57_19630 [UKE50819.1]; KCU57_12075 [UKE49516.1]
GH43+CBM91 (2): KCU57_19700 [UKE50829.1]; KCU57_00335 [UKE50917.1]
GH51 (1): KCU57_13595 [UKE52755.1]
GH67 (1): KCU57_19715 [UKE52844.1]
GH73 (1): KCU57_10835 (FlgJ) [UKE49296.1]
GH77 (1): KCU57_03140 (MalQ) [UKE51373.1]
GH89 (1): KCU57_03610 [UKE52598.1]
GH92 (1): KCU57_05560 [UKE51773.1]
GH94 (1): KCU57_19520 [UKE50801.1]
GH97 (1): KCU57_13620 [UKE49787.1]
GH103 (3): KCU57_00760 [UKE52540.1]; KCU57_03400 (MltB) [UKE51415.1]; KCU57_11590 [UKE49433.1]
GH108 (1): KCU57_08640 [UKE52313.1]
GH113 (1): KCU57_16765 [UKE50311.1]
GH121 (1): KCU57_12080 [UKE49517.1]
GH125 (1): KCU57_05565 [UKE51774.1]
GH127 (1): KCU57_06505 [UKE51944.1]
GH144 (1): KCU57_09425 [UKE52449.1]
GH146 (1): KCU57_12060 [UKE49514.1]
GH186 (1): KCU57_19820 [UKE50852.1]
GH189+GH94 (1): KCU57_14600 [UKE52782.1]
GHnc (5): KCU57_02430 [UKE51259.1]; KCU57_07685 [UKE52153.1]; KCU57_13685 [UKE49796.1]; KCU57_14960 (MltG) [UKE50005.1]; KCU57_03405 [UKE51416.1]
GHnc+GH13 (1): KCU57_02840 [UKE51330.1]
GT1 (1): KCU57_02030 [UKE52565.1]
GT2 (12): KCU57_05820 [UKE51821.1]; KCU57_14535 [UKE49935.1]; KCU57_17690 [UKE50483.1]; KCU57_19430 [UKE50783.1]; KCU57_03175 (MdoH) [UKE51376.1]; KCU57_17135 [UKE50379.1]; KCU57_16775 [UKE52805.1]; KCU57_02760 [UKE51317.1]; KCU57_19255 [UKE50754.1]; KCU57_17620 [UKE50469.1]; KCU57_16785 [UKE50314.1]; KCU57_10545 [UKE49242.1]
GT2+GT2 (2): KCU57_10945 [UKE52721.1]; KCU57_17130 [UKE50378.1]
GT2+GTnc (1): KCU57_14365 [UKE49903.1]
GT4 (5): KCU57_04050 [UKE51521.1]; KCU57_15460 [UKE50085.1]; KCU57_07830 [UKE52175.1]; KCU57_10505 [UKE49234.1]; KCU57_10510 [UKE49235.1]
GT5 (1): KCU57_03155 (GlgA) [UKE51374.1]
GT9 (1): KCU57_15225 [UKE50051.1]
GT19 (1): KCU57_06920 (LpxB) [UKE52018.1]
GT20 (1): KCU57_05095 (OtsA) [UKE51698.1]
GT26 (1): KCU57_07855 [UKE52179.1]
GT28 (1): KCU57_16500 (MurG) [UKE50264.1]
GT30 (1): KCU57_04065 (WaaA) [UKE51524.1]
GT41 (1): KCU57_15975 [UKE50174.1]
GT51 (4): KCU57_04415 [UKE51588.1]; KCU57_14360 (MrcB) [UKE49902.1]; KCU57_05815 (MtgA) [UKE51820.1]; KCU57_14775 (PbpC) [UKE49974.1]
GT70 (1): KCU57_07845 (fragment) [UKE52667.1]
GT94 (1): KCU57_07835 [UKE52176.1]
GT119 (2): KCU57_16505 (FtsW) [UKE50265.1]; KCU57_03385 (RodA) [UKE51412.1]
GT121 (2): KCU57_02755 [UKE51316.1]; KCU57_04055 [UKE51522.1]
GT138 (1): KCU57_06690 [UKE51977.1]
GTnc (2): KCU57_02750 [UKE51315.1]; KCU57_16810 [UKE50319.1]
PL4 (1): KCU57_03810 [UKE51482.1]
CE8 (1): KCU57_11895 [UKE49483.1]
CE9 (1): KCU57_03640 (NagA) [UKE51456.1]
CE11 (1): KCU57_16470 [UKE50258.1]
CE20 (1): KCU57_19710 [UKE50831.1]
CBM13+CBM13 (1): KCU57_14230 [UKE52779.1]
CBM48+GH13 (5): KCU57_02850 (GlgB) [UKE51332.1]; KCU57_03150 [UKE52587.1]; KCU57_03125 (GlgX) [UKE51370.1]; KCU57_03145 (TreZ) [UKE52586.1]; KCU57_11390 (GlgX) [UKE49396.1]
CBM50 (3): KCU57_02725 [UKE51310.1]; KCU57_09170 [UKE52404.1]; KCU57_02510 [UKE51272.1]
CBM63 (1): KCU57_03595 [UKE51449.1]

This is Xanthomonas translucens CFBP 8304.